Glycerolipid metabolism - Pseudomonas gorinensis
KEGG pathway psk00561
Organism: Pseudomonas gorinensis (Prokaryotes > Bacteria > other Gammaproteobacteria > Pseudomonas)
Derived from the reference map by orthology, which does not show that the pathway is active here.
Only part of this genome's gene assignments is listed here.
Class: Metabolism > Lipid metabolism

Acylglycerol degradation (module M00098, partly present):
1) Triacylglycerol => 1,2-Diacyl-sn-glycerol. Triacylglycerol + H2O <=> 1,2-Diacyl-sn-glycerol + Fatty acid (R02250, EC 3.1.1.3). Catalysed by triacylglycerol lipase: U771_03280.
2) 1,2-Diacyl-sn-glycerol => 1-Acylglycerol. 1,2-Diacyl-sn-glycerol + H2O <=> 1-Acylglycerol + Fatty acid (R02687, EC 3.1.1.3). Catalysed by triacylglycerol lipase: U771_03280.
3) 1-Acylglycerol => Glycerol. Reaction R01351.

Further reactions:
* sn-Glycerol 3-phosphate => 1-Acyl-sn-glycerol 3-phosphate. sn-Glycerol 3-phosphate + Acyl-CoA <=> 1-Acyl-sn-glycerol 3-phosphate + CoA (R00851, EC 2.3.1.15). Catalysed by glycerol-3-phosphate O-acyltransferase: U771_07430.
* 1-Acyl-sn-glycerol 3-phosphate => Phosphatidate. Phosphatidate + CoA <=> 1-Acyl-sn-glycerol 3-phosphate + Acyl-CoA (R02241, EC 2.3.1.51). Catalysed by 1-acyl-sn-glycerol-3-phosphate acyltransferase: U771_00255, U771_12475, U771_24220.
* Glycerol => sn-Glycerol 3-phosphate. ATP + Glycerol <=> ADP + sn-Glycerol 3-phosphate (R00847, EC 2.7.1.30). Catalysed by glycerol kinase: glpK (U771_06880), U771_19545.
* Acyl phosphate + sn-Glycerol 3-phosphate => 1-Acyl-sn-glycerol 3-phosphate. Acyl phosphate + sn-Glycerol 3-phosphate <=> 1-Acyl-sn-glycerol 3-phosphate + Orthophosphate (R12241, EC 2.3.1.275). Catalysed by acyl phosphate:glycerol-3-phosphate acyltransferase: U771_28900.
* 1,2-Diacyl-sn-glycerol => Phosphatidate. ATP + 1,2-Diacyl-sn-glycerol <=> ADP + Phosphatidate (R02240, EC 2.7.1.107). Catalysed by diacylglycerol kinase (ATP): U771_07155.
* Glycerone => Glycerone phosphate. Phosphoenolpyruvate + Glycerone <=> Pyruvate + Glycerone phosphate (R01012, EC 2.7.1.121). Catalysed by phosphoenolpyruvate---glycerone phosphotransferase subunit DhaK: U771_14115; phosphoenolpyruvate---glycerone phosphotransferase subunit DhaL: U771_14110.
* D-Glyceraldehyde <=> D-Glycerate. D-Glyceraldehyde + NAD+ + H2O <=> D-Glycerate + NADH + H+ (R01752, EC 1.2.1.3). Catalysed by aldehyde dehydrogenase (NAD+): U771_11550, U771_16265, U771_21550.
* D-Glycerate => 2-Phospho-D-glycerate. D-Glycerate + ATP <=> 2-Phospho-D-glycerate + ADP (R08572, EC 2.7.1.165). Catalysed by glycerate 2-kinase: U771_15700; glycerate 2-kinase: U771_09950.
* Glycerol <=> D-Glyceraldehyde. Glycerol + NADP+ <=> D-Glyceraldehyde + NADPH + H+ (R01041, EC 1.1.1.2). Catalysed by alcohol dehydrogenase (NADP+): U771_12720, U771_24335.
* Acyl-[acyl-carrier protein] => Acyl phosphate. Acyl-[acyl-carrier protein] + Orthophosphate <=> Acyl phosphate + Acyl-carrier protein (R12240, EC 2.3.1.274). Catalysed by phosphate acyltransferase: U771_24475.
